Nucleotide Salvage Pathway in Thermosynechococcus elongatus BP 1
Subsystem of EMBL GEMs Thermosynechococcus elongatus BP 1, a genome-scale metabolic model of Thermosynechococcus elongatus BP 1. It holds 64 reactions and 35 genes.
The model file names no subsystems; reactions are grouped by the subsystem or pathway that their identifiers have in BiGG, VMH, KEGG or MetaCyc, so a group may be only a fragment of its pathway.

1. Adenylate kinase (ADK1), EC 2.7.4.3
   AMP + ATP ⇌ 2 ADP  (cytosol)
   Genes: NP_680891.1

2. Adentylate kinase (GTP) (ADK3), EC 2.7.4.4
   AMP + GTP ⇌ ADP + GDP  (cytosol)
   Genes: NP_680891.1

3. Adenylate cyclase (ADNCYC), EC 4.6.1.1
   ATP → CAMP + Diphosphate  (cytosol)
   Genes: NP_683070.1 or NP_683092.1 or NP_683164.1 or NP_683200.1

4. 3',5'-cyclic-nucleotide phosphodiesterase (PDE1), EC 3.1.4.53
   CAMP + H2O → AMP + H+  (cytosol)
   Genes: NP_681560.1

5. ATP amine hydrolysis (spontaneous) (ATPHs), EC 3.5.4.18
   ATP + H+ + H2O → ITP + Ammonium  (cytosol)
   Genes: none (spontaneous)

6. Adentylate kinase (ITP) (ADK4)
   AMP + ITP ⇌ ADP + IDP  (cytosol)
   Genes: NP_680891.1

7. Nucleoside-triphosphatase (ITP) (NTP10), EC 3.6.1.5
   H2O + ITP → H+ + IDP + Phosphate  (cytosol)
   Genes: NP_681777.1

8. Nucleoside triphosphate pyrophosphorylase (itp) (NTPP9), EC 3.6.1.8
   H2O + ITP → H+ + IMP + Diphosphate  (cytosol)
   Genes: NP_682587.1

9. Cytosine deaminase (CSND), EC 3.5.4.1
   Cytosine + H+ + H2O → Ammonium + Uracil  (cytosol)
   Genes: NP_680968.1 or NP_681249.1

10. Uracil phosphoribosyltransferase (UPPRT), EC 2.4.2.9
   5-Phospho-alpha-D-ribose 1-diphosphate + Uracil → Diphosphate + UMP  (cytosol)
   Genes: NP_682554.1 or NP_683110.1

11. 5'-nucleotidase (UMP) (NTD2), EC 3.1.3.5
   H2O + UMP → Phosphate + Uridine  (cytosol)
   Genes: NP_681925.1

12. Uridine kinase  ATPUridine (URIK1), EC 2.7.1.48
   ATP + Uridine → ADP + H+ + UMP  (cytosol)

13. UMP kinase (UMPK), EC 2.7.4.4
   ATP + UMP ⇌ ADP + UDP  (cytosol)
   Genes: NP_681051.1 or NP_683240.1

14. Cytidylate kinase (CMP) (CYTK1), EC 2.7.4.25
   ATP + CMP ⇌ ADP + CDP  (cytosol)
   Genes: NP_681051.1 or NP_683240.1

15. Nucleoside-diphosphate kinase (ATP:CDP) (NDPK3), EC 2.7.4.6
   ATP + CDP ⇌ ADP + CTP  (cytosol)
   Genes: NP_681058.1

16. Nucleoside-triphosphatase (CTP) (NTP5), EC 3.6.1.5
   CTP + H2O → CDP + H+ + Phosphate  (cytosol)
   Genes: NP_681777.1

17. Pyruvate kinase(4) (PYK4), EC 2.7.1.40
   CDP + H+ + Phosphoenolpyruvate → CTP + Pyruvate  (cytosol)
   Genes: NP_683065.1

18. Nucleoside triphosphate pyrophosphorylase (ctp) (NTPP4), EC 3.6.1.8
   CTP + H2O → CMP + H+ + Diphosphate  (cytosol)
   Genes: NP_681598.1 or NP_681868.1

19. Ribonucleoside-triphosphate reductase (CTP) (flavodoxin) (RNTR3c)
   CTP + Flavodoxin (reduced) - obsolete → DCTP + H2O + Flavodoxin (oxidized) - obsolete  (cytosol)

20. DCTP deaminase (DCTPD), EC 3.5.4.13
   DCTP + H+ + H2O → DUTP + Ammonium  (cytosol)
   Genes: NP_681613.1

21. Nucleoside-diphosphate kinase (ATP:dUDP) (NDPK6), EC 2.7.4.6
   ATP + DUDP ⇌ ADP + DUTP  (cytosol)
   Genes: NP_681058.1

22. Nucleoside-diphosphate kinase (ATP:dCDP) (NDPK7), EC 2.7.4.6
   ATP + DCDP ⇌ ADP + DCTP  (cytosol)
   Genes: NP_681058.1

23. Nucleoside triphosphate pyrophosphorylase (dctp) (NTPP3), EC 3.6.1.65
   DCTP + H2O → DCMP + H+ + Diphosphate  (cytosol)
   Genes: NP_681868.1

24. Cytidylate kinase (dCMP) (CYTK2), EC 2.7.4.25
   ATP + DCMP ⇌ ADP + DCDP  (cytosol)
   Genes: NP_681051.1

25. Ribonucleoside-diphosphate reductase (CDP) (RNDR3), EC 1.17.4.1
   CDP + Reduced thioredoxin → DCDP + H2O + Oxidized thioredoxin  (cytosol)
   Genes: NP_682877.1

26. Deoxyadenylate kinase (DADK), EC 2.7.4.3
   ATP + DAMP ⇌ ADP + DADP  (cytosol)
   Genes: NP_680891.1 or NP_681504.1

27. Nucleoside-diphosphate kinase (ATP:dADP) (NDPK8), EC 2.7.4.6
   ATP + DADP ⇌ ADP + DATP  (cytosol)
   Genes: NP_681058.1

28. Diguanylate cyclase (DGUNC)
   2 GTP → 2 Diphosphate + Cyclic diguanosine monophosphate  (cytosol)
   Genes: NP_681052.1 or NP_681416.1 or NP_681714.1 or NP_681840.1 or NP_682000.1 or NP_682649.1

29. DTMP kinase (DTMPK), EC 2.7.4.9
   ATP + DTMP ⇌ ADP + DTDP  (cytosol)
   Genes: NP_682845.1

30. Nucleoside-diphosphate kinase (ATP:dTDP) (NDPK4), EC 2.7.4.6
   ATP + DTDP ⇌ ADP + DTTP  (cytosol)
   Genes: NP_681058.1

31. GTP amine hydrolysis (spontaneous) (GTPHs)
   GTP + H+ + H2O → Ammonium + XTP  (cytosol)
   Genes: none (spontaneous)

32. Nucleoside triphosphate pyrophosphorylase (xtp) (NTPP11), EC 3.6.1.66
   H2O + XTP → H+ + Diphosphate + Xanthosine 5'-phosphate  (cytosol)
   Genes: NP_682587.1

33. Guanylate cyclase (GUACYC), EC 4.6.1.2
   GTP → 3',5'-Cyclic GMP + Diphosphate  (cytosol)
   Genes: NP_683164.1 or NP_683200.1

34. 3',5'-cyclic-nucleotide phosphodiesterase (PDE4), EC 3.1.4.35
   3',5'-Cyclic GMP + H2O → GMP + H+  (cytosol)
   Genes: NP_681560.1

35. Guanylate kinase (GMP:ATP) (GK1), EC 2.7.4.8
   ATP + GMP ⇌ ADP + GDP  (cytosol)
   Genes: NP_680845.1

36. Guanine phosphoribosyltransferase (GUAPRT), EC 2.4.2.8
   Guanine + 5-Phospho-alpha-D-ribose 1-diphosphate → GMP + Diphosphate  (cytosol)
   Genes: NP_682349.1

37. Hypoxanthine phosphoribosyltransferase (Hypoxanthine) (HXPRT), EC 2.4.2.8
   Hypoxanthine + 5-Phospho-alpha-D-ribose 1-diphosphate → IMP + Diphosphate  (cytosol)
   Genes: NP_682349.1

38. Linear diguanylate phosphodiesterase (LDGUNPD)
   H2O + 5-Phosphoguanylyl(3->5)guanosine → 2 GMP + H+  (cytosol)

39. Nucleoside-diphosphate kinase (ATP:GDP) (NDPK1), EC 2.7.4.6
   ATP + GDP ⇌ ADP + GTP  (cytosol)
   Genes: NP_681058.1

40. Nucleoside-diphosphate kinase (ATP:UDP) (NDPK2), EC 2.7.4.6
   ATP + UDP ⇌ ADP + UTP  (cytosol)
   Genes: NP_681058.1

41. Nucleoside triphosphate pyrophosphorylase (utp) (NTPP8), EC 3.6.1.8
   H2O + UTP → H+ + Diphosphate + UMP  (cytosol)
   Genes: NP_681598.1

42. Nicotinate-nucleotide adenylyltransferase (NNATr), EC 2.7.7.18
   ATP + H+ + Nicotinate D-ribonucleotide ⇌ Deamino-NAD+ + Diphosphate  (cytosol)
   Genes: NP_681968.1

43. 5'-nucleotidase (CMP) (NTD4), EC 3.1.3.91
   CMP + H2O → Cytidine + Phosphate  (cytosol)
   Genes: NP_682576.1

44. ATP:cytidine 5'-phosphotransferase (CYTDK1), EC 2.7.1.48
   ATP + Cytidine → ADP + CMP + H+  (cytosol)

45. 5'-nucleotidase (dTMP) (NTD5), EC 3.1.3.89
   DTMP + H2O → Phosphate + Thymidine  (cytosol)
   Genes: NP_681925.1

46. Thymidine phosphorylase (TMDPP), EC 2.4.2.4
   Phosphate + Thymidine ⇌ 2-Deoxy-D-ribose 1-phosphate + Thymine  (cytosol)

47. 5'-nucleotidase (AMP) (NTD7), EC 3.1.3.5
   AMP + H2O → Adenosine + Phosphate  (cytosol)
   Genes: NP_682576.1

48. Adenosine kinase (ADNK1), EC 2.7.1.74
   Adenosine + ATP → ADP + AMP + H+  (cytosol)
   Genes: NP_680891.1

49. Purine-nucleoside phosphorylase (Adenosine) (PUNP1), EC 2.4.2.1
   Adenosine + Phosphate ⇌ Adenine + Alpha-D-Ribose 1-phosphate  (cytosol)
   Genes: NP_681888.1

50. Adenine phosphoribosyltransferase (ADPT), EC 2.4.2.8
   Adenine + 5-Phospho-alpha-D-ribose 1-diphosphate → AMP + Diphosphate  (cytosol)
   Genes: NP_683128.1

51. Nucleoside-triphosphatase (GTP) (NTP3), EC 3.6.5.6
   GTP + H2O → GDP + H+ + Phosphate  (cytosol)
   Genes: NP_681777.1

52. Nucleoside triphosphate pyrophosphorylase (gtp) (NTPP2), EC 3.6.1.8
   GTP + H2O → GMP + H+ + Diphosphate  (cytosol)
   Genes: NP_681598.1 or NP_681868.1

53. Pyruvate kinase(2) (PYK2), EC 2.7.1.40
   H+ + Phosphoenolpyruvate + UDP → Pyruvate + UTP  (cytosol)
   Genes: NP_683065.1

54. Pyruvate kinase(3) (PYK3), EC 2.7.1.40
   GDP + H+ + Phosphoenolpyruvate → GTP + Pyruvate  (cytosol)
   Genes: NP_683065.1

55. Ribonucleoside-diphosphate reductase (ADP) (RNDR1), EC 1.17.4.1
   ADP + Reduced thioredoxin → DADP + H2O + Oxidized thioredoxin  (cytosol)
   Genes: NP_682877.1

56. Ribonucleoside-diphosphate reductase (GDP) (RNDR2), EC 1.17.4.1
   GDP + Reduced thioredoxin → DGDP + H2O + Oxidized thioredoxin  (cytosol)
   Genes: NP_682877.1

57. Deoxyguanylate kinase (dGMP:ATP) (DGK1), EC 2.7.4.8
   ATP + DGMP ⇌ ADP + DGDP  (cytosol)

58. Nucleoside-diphosphate kinase (ATP:dGDP) (NDPK5), EC 2.7.4.6
   ATP + DGDP ⇌ ADP + DGTP  (cytosol)
   Genes: NP_681058.1

59. Nucleoside triphosphate pyrophosphorylase (dgtp) (NTPP1), EC 3.6.1.19
   DGTP + H2O → DGMP + H+ + Diphosphate  (cytosol)
   Genes: NP_681868.1

60. Ribonucleoside-diphosphate reductase (UDP) (RNDR4), EC 1.17.4.1
   Reduced thioredoxin + UDP → DUDP + H2O + Oxidized thioredoxin  (cytosol)
   Genes: NP_682877.1

61. Uridylate kinase (dUMP) (URIDK2r), EC 2.7.4.9
   ATP + DUMP ⇌ ADP + DUDP  (cytosol)
   Genes: NP_681051.1

62. Xanthine phosphoribosyltransferase (XPPT), EC 2.4.2.8
   5-Phospho-alpha-D-ribose 1-diphosphate + Xanthine → Diphosphate + Xanthosine 5'-phosphate  (cytosol)
   Genes: NP_682349.1

63. Deoxyuridine kinase (ATP:Deoxyuridine) (DURIK1), EC 2.7.1.21
   ATP + Deoxyuridine → ADP + DUMP + H+  (cytosol)

64. 5'-nucleotidase (dUMP) (NTD1), EC 3.1.3.89
   DUMP + H2O → Deoxyuridine + Phosphate  (cytosol)
   Genes: NP_681925.1

Genes: NP_680891.1, NP_683070.1, NP_683092.1, NP_683164.1, NP_683200.1, NP_683128.1, NP_680968.1, NP_681249.1, NP_681051.1, NP_683240.1, NP_681504.1, NP_681613.1, NP_681052.1, NP_681416.1, NP_681714.1, NP_681840.1, NP_682000.1, NP_682649.1, NP_682845.1, NP_680845.1, NP_682349.1, NP_681058.1, NP_681968.1, NP_681925.1, NP_682576.1, NP_681777.1, NP_681868.1, NP_682587.1, NP_681598.1, NP_681560.1, NP_681888.1, NP_683065.1, NP_682877.1, NP_682554.1, NP_683110.1